Lipopolysaccharide Biosynthesis / Recycling in Moraxella cuniculi DSM 21768
Subsystem of EMBL GEMs Moraxella cuniculi DSM 21768, a genome-scale metabolic model of Moraxella cuniculi DSM 21768. It holds 19 reactions and 14 genes.
The model file names no subsystems; reactions are grouped by the subsystem or pathway that their identifiers have in BiGG, VMH, KEGG or MetaCyc, so a group may be only a fragment of its pathway.

1. 3-deoxy -D-manno-octulosonic -acid 8-phosphate synthase, EC 2.5.1.55
   D-Arabinose 5-phosphate + H2O + Phosphoenolpyruvate → 3-Deoxy-D-manno-octulosonate 8-phosphate + Phosphate  (cytosol)
   Genes: WP_076554355.1

2. 3-deoxy-manno-octulosonate-8-phosphatase, EC 3.1.3.45
   H2O + 3-Deoxy-D-manno-octulosonate 8-phosphate → 3-Deoxy-D-manno-2-octulosonate + Phosphate  (cytosol)
   Genes: WP_076555721.1

3. 3-deoxy-manno-octulosonate cytidylyltransferase, EC 2.7.7.38
   CTP + 3-Deoxy-D-manno-2-octulosonate → CMP-3-deoxy-D-manno-octulosonate + Diphosphate  (cytosol)
   Genes: WP_076555168.1

4. 3-deoxy-D-manno-octulosonic acid transferase, EC 2.4.99.12
   CMP-3-deoxy-D-manno-octulosonate + 2,3,2'3'-Tetrakis(beta-hydroxymyristoyl)-D-glucosaminyl-1,6-beta-D-glucosamine 1,4'-bisphosphate → CMP + H+ + KDO-lipid IV(A)  (cytosol)
   Genes: WP_076554304.1

5. 3-deoxy-D-manno-octulosonic acid transferase, EC 2.4.99.13
   CMP-3-deoxy-D-manno-octulosonate + KDO-lipid IV(A) → CMP + H+ + KDO(2)-lipid IV(A)  (cytosol)
   Genes: WP_076554304.1

6. Endotoxin Synthesis (lauroyl transferase), EC 2.3.1.241
   Dodecanoyl-ACP (n-C12:0ACP) + KDO(2)-lipid IV(A) → Acyl carrier protein + KDO(2)-lipid IV(A) with laurate  (cytosol)
   Genes: WP_076555909.1

7. UDP-N-acetylglucosamine acyltransferase, EC 2.3.1.129
   (R)-3-Hydroxytetradecanoyl-[acyl-carrier protein] + UDP-N-acetyl-D-glucosamine ⇌ Acyl carrier protein + UDP-3-O-(3-hydroxytetradecanoyl)-N-acetylglucosamine  (cytosol)
   Genes: WP_076554387.1 or (WP_049236863.1 and WP_076554387.1)

8. UDP-3-O-acetylglucosamine deacetylase, EC 3.5.1.108
   H2O + UDP-3-O-(3-hydroxytetradecanoyl)-N-acetylglucosamine → Acetate + UDP-3-O-(3-hydroxytetradecanoyl)-D-glucosamine  (cytosol)
   Genes: WP_076554166.1

9. UDP-3-O-(3-hydroxymyristoyl)glucosamine acyltransferase, EC 2.3.1.191
   (R)-3-Hydroxytetradecanoyl-[acyl-carrier protein] + UDP-3-O-(3-hydroxytetradecanoyl)-D-glucosamine → Acyl carrier protein + H+ + UDP-2,3-bis(3-hydroxytetradecanoyl)glucosamine  (cytosol)
   Genes: WP_076554385.1

10. Lipid A disaccaride synthase, EC 2.4.1.182
   2,3-Bis(3-hydroxytetradecanoyl)-beta-D-glucosaminyl 1-phosphate + UDP-2,3-bis(3-hydroxytetradecanoyl)glucosamine → H+ + Lipid A Disaccharide + UDP  (cytosol)
   Genes: WP_076555018.1

11. Tetraacyldisaccharide 4'kinase, EC 2.7.1.130
   ATP + Lipid A Disaccharide → ADP + H+ + 2,3,2'3'-Tetrakis(beta-hydroxymyristoyl)-D-glucosaminyl-1,6-beta-D-glucosamine 1,4'-bisphosphate  (cytosol)
   Genes: WP_076555167.1

12. UDP-sugar hydrolase, EC 3.6.1.54
   H2O + UDP-2,3-bis(3-hydroxytetradecanoyl)glucosamine → 2 H+ + 2,3-Bis(3-hydroxytetradecanoyl)-beta-D-glucosaminyl 1-phosphate + UMP  (cytosol)
   Genes: WP_076555199.1

13. Endotoxin Synthesis (myristoyl transferase), EC 2.3.1.243
   KDO(2)-lipid IV(A) with laurate + Myristoyl-ACP (n-C14:0ACP) → Acyl carrier protein + KDO(2)-lipid (A)  (cytosol)

14. Lipid A transport via ABC system (periplasm)
   ATP [cytosol] + H2O [cytosol] + KDO(2)-lipid (A) [cytosol] → ADP [cytosol] + H+ [cytosol] + Phosphate [cytosol] + KDO(2)-lipid (A) [periplasm]
   Genes: WP_076554651.1 or WP_076555303.1

15. Lipid A transport via vector (periplasm to extracellular)
   KDO(2)-lipid (A) [periplasm] → KDO(2)-lipid (A) [extracellular space]

16. Endotoxin Synthesis (palmitoleoyl ACP)
   Cis-hexadec-9-enoyl-[acyl-carrier protein] (n-C16:1) + KDO(2)-lipid IV(A) → Acyl carrier protein + KDO(2)-lipid IV(A) with palmitoleoyl  (cytosol)
   Genes: WP_076555909.1

17. Endotoxin Synthesis (myristoyl transferase)
   KDO(2)-lipid IV(A) with palmitoleoyl + Myristoyl-ACP (n-C14:0ACP) → Acyl carrier protein + Cold adapted KDO(2)-lipid (A)  (cytosol)

18. Lipid (cold) A transport via ABC system (periplasm)
   ATP [cytosol] + H2O [cytosol] + Cold adapted KDO(2)-lipid (A) [cytosol] → ADP [cytosol] + H+ [cytosol] + Phosphate [cytosol] + Cold adapted KDO(2)-lipid (A) [periplasm]
   Genes: WP_076555303.1

19. Cold lipid A transport via vector (periplasm to extracellular)
   Cold adapted KDO(2)-lipid (A) [periplasm] → Cold adapted KDO(2)-lipid (A) [extracellular space]

Genes: WP_076555909.1, WP_076555168.1, WP_076555721.1, WP_076554355.1, WP_076554651.1, WP_076555303.1, WP_076555018.1, WP_076554304.1, WP_076555167.1, WP_076554385.1, WP_076554387.1, WP_049236863.1, WP_076554166.1, WP_076555199.1